One subsystem of Path2Models BMID000000141965, a genome-scale metabolic model of Acidiphilium cryptum (strain JF-5): 28 reactions and 49 genes.
The model assigns no subsystems; reactions are grouped by the KEGG pathway of their KEGG reaction, so a group may be only a fragment of its pathway. Arrows are two-way because the pipeline did not curate directions.

reaction | equation | compartment | EC | gene rule | PMID
D-fructose-1,6-bisphosphate D-glyceraldehyde-3-phosphate-lyase (glycerone-phosphate-forming) | D-fructofuranose 1,6-bisphosphate(4-) <-> D-glyceraldehyde 3-phosphate + glycerone phosphate | intracellular | 4.1.2.13 | Acry_0380 or Acry_0823 or MetaCyc_GHET_2481_MONOMER or MetaCyc_GHET_387_MONOMER or MetaCyc_GHET_835_MONOMER | -
2-dehydro-3-deoxy-D-gluconate-6-phosphate D-glyceraldehyde-3-phosphate-lyase | pyruvate + D-glyceraldehyde 3-phosphate <-> 2-dehydro-3-deoxy-6-phosphonato-D-gluconate(3-) | intracellular | 4.1.2.-, 4.1.2.14 | Acry_0467 or MetaCyc_GHET_474_MONOMER | -
ATP:2-dehydro-3-deoxy-D-gluconate 6-phosphotransferase | H(+) + 2-dehydro-3-deoxy-6-phosphonato-D-gluconate(3-) + ADP <-> ATP + 2-dehydro-3-deoxy-D-gluconate | intracellular | 2.7.1.45 | Acry_1857 or MetaCyc_GHET_1891_MONOMER | -
6-Phospho-D-gluconate hydro-lyase(2-dehydro-3-deoxy-6-phospho-D-gluconate-forming) | H2O + 2-dehydro-3-deoxy-6-phosphonato-D-gluconate(3-) <-> 6-phosphonatooxy-D-gluconate | intracellular | 4.2.1.12 | Acry_0466 or MetaCyc_GHET_473_MONOMER | -
6-phospho-D-gluconate:NADP+ 2-oxidoreductase (decarboxylating) | CO(2) + D-ribulose 5-phosphate(2-) + NADPH <-> 6-phosphonatooxy-D-gluconate + NADP(+) | intracellular | 1.1.1.-, 1.1.1.44 | Acry_1276 or MetaCyc_GHET_1293_MONOMER | -
6-Phospho-D-glucono-1,5-lactone lactonohydrolase | H2O + 6-O-phosphono-D-glucono-1,5-lactone <-> H(+) + 6-phosphonatooxy-D-gluconate | intracellular | 3.1.1.31 | Acry_1273 or MetaCyc_GHET_1290_MONOMER | -
ATP:D-Gluconate 6-phosphotransferase | H(+) + 6-phosphonatooxy-D-gluconate + ADP <-> ATP + D-gluconate | intracellular | 2.7.1.12 | Acry_1272 | -
D-Glucono-1,5-lactone lactonohydrolase | H2O + D-glucono-1,5-lactone <-> H(+) + D-gluconate | intracellular | 3.1.1.17 | Acry_2591 or Acry_2596 | -
D-glucose-6-phosphate:NADP+ 1-oxidoreductase | H(+) + 6-O-phosphono-D-glucono-1,5-lactone + NADPH <-> NADP(+) + beta-D-glucose 6-phosphate(2-) | intracellular | 1.1.1.49 | Acry_0465 or Acry_1275 or MetaCyc_GHET_472_MONOMER or MetaCyc_GHET_1292_MONOMER | -
alpha-D-Glucose 6-phosphate ketol-isomerase | alpha-D-glucose 6-phosphate(2-) <-> beta-D-glucose 6-phosphate(2-) | intracellular | 5.1.3.15, 5.3.1.9 | Acry_1277 | -
beta-D-Glucose:NADP+ 1-oxoreductase | H(+) + D-glucono-1,5-lactone + NADPH <-> beta-D-glucose + NADP(+) | intracellular | 1.1.1.119, 1.1.1.47 | Acry_2603 or Acry_3136 | -
beta-D-Glucose:NAD+ 1-oxoreductase | H(+) + NADH(2-) + D-glucono-1,5-lactone <-> beta-D-glucose + NAD(+) | intracellular | 1.1.1.118, 1.1.1.47 | Acry_2603 or Acry_3136 | -
beta-D-Glucose:oxygen 1-oxidoreductase | beta-D-glucose + dioxygen <-> hydrogen peroxide + D-glucono-1,5-lactone | intracellular | 1.1.3.4, 1.1.3.5 | Acry_2603 or Acry_3136 | -
Sedoheptulose-7-phosphate:D-glyceraldehyde-3-phosphate glycolaldehyde transferase | sedoheptulose 7-phosphate(2-) + D-glyceraldehyde 3-phosphate <-> D-xylulose 5-phosphate(2-) + D-ribose 5-phosphate | intracellular | 2.2.1.1 | Acry_0717 or Acry_0718 or Acry_1220 or MetaCyc_GHET_1237_MONOMER | -
ATP:D-ribose-5-phosphate diphosphotransferase | H(+) + AMP + 5-phosphoribosyl diphosphate <-> ATP + D-ribose 5-phosphate | intracellular | 2.7.6.1 | Acry_0239 or Acry_2059 or MetaCyc_GHET_243_MONOMER or MetaCyc_GHET_2096_MONOMER | -
ATP:D-ribose 5-phosphotransferase | H(+) + ADP + D-ribose 5-phosphate <-> ATP + beta-D-ribose | intracellular | 2.7.1.15 | Acry_2877 | -
D-ribose-5-phosphate aldose-ketose-isomerase | D-ribulose 5-phosphate(2-) <-> D-ribose 5-phosphate | intracellular | 5.3.1.20, 5.3.1.6 | Acry_1272 or Acry_2124 or MetaCyc_GHET_1289_MONOMER | -
D-Ribulose-5-phosphate 3-epimerase | D-xylulose 5-phosphate(2-) <-> D-ribulose 5-phosphate(2-) | intracellular | 5.1.3.1 | Acry_0022 or Acry_0827 or MetaCyc_GHET_22_MONOMER or MetaCyc_GHET_839_MONOMER | -
D-Fructose 6-phosphate:D-glyceraldehyde-3-phosphate glycolaldehyde transferase | D-xylulose 5-phosphate(2-) + D-erythrose 4-phosphate(2-) <-> D-glyceraldehyde 3-phosphate + beta-D-fructofuranose 6-phosphate(2-) | intracellular | 2.2.1.1 | Acry_0717 or Acry_0718 or Acry_1220 or MetaCyc_GHET_1237_MONOMER | -
sedoheptulose-7-phosphate:D-glyceraldehyde-3-phosphate glyceronetransferase | D-erythrose 4-phosphate(2-) + beta-D-fructofuranose 6-phosphate(2-) <-> sedoheptulose 7-phosphate(2-) + D-glyceraldehyde 3-phosphate | intracellular | 2.2.1.2 | Acry_1277 or MetaCyc_GHET_1294_MONOMER | -
D-Xylulose 5-phosphate D-glyceraldehyde-3-phosphate-lyase (adding phosphate; acetyl-phosphate-forming) | H2O + acetyl phosphate(2-) + D-glyceraldehyde 3-phosphate <-> D-xylulose 5-phosphate(2-) + phosphate | intracellular | 4.1.2.22, 4.1.2.9 | Acry_3376 or MetaCyc_GHET_3430_MONOMER | -
D-Fructose-1,6-bisphosphate 1-phosphohydrolase | H2O + D-fructofuranose 1,6-bisphosphate(4-) <-> beta-D-fructofuranose 6-phosphate(2-) + phosphate | intracellular | 3.1.3.11 | Acry_0821 or Acry_1297 or MetaCyc_GHET_833_MONOMER or MetaCyc_GHET_1316_MONOMER | -
alpha-D-Glucose 6-phosphate ketol-isomerase | beta-D-fructofuranose 6-phosphate(2-) <-> alpha-D-glucose 6-phosphate(2-) | intracellular | 5.3.1.9 | Acry_1277 or MetaCyc_GHET_1294_MONOMER | -
ATP:D-fructose-6-phosphate 1-phosphotransferase | H(+) + D-fructofuranose 1,6-bisphosphate(4-) + ADP <-> ATP + beta-D-fructofuranose 6-phosphate(2-) | intracellular | 2.7.1.11 | Acry_0821 or Acry_1297 | -
ADP:D-fructose-6-phosphate 1-phosphotransferase | H(+) + AMP + D-fructofuranose 1,6-bisphosphate(4-) <-> ADP + beta-D-fructofuranose 6-phosphate(2-) | intracellular | 2.7.1.146 | Acry_0821 or Acry_1297 | -
ATP:ribose-1,5-bisphosphate phosphotransferase | 5-phosphoribosyl diphosphate + ADP <-> ATP + alpha-D-ribose 1,5-bisphosphate | intracellular | 2.7.4.23 | Acry_2919 | -
R02750 | H(+) + 2-deoxy-D-ribofuranose 5-phosphate(2-) + ADP <-> ATP + Deoxyribose | intracellular | 2.7.1.15 | Acry_2877 | -
ATP:(R)-glycerate 2-phosphotransferase | H(+) + 2-phospho-D-glycerate + ADP <-> D-glycerate + ATP | intracellular | 2.7.1.165, 2.7.1.31 | MetaCyc_GHET_1176_MONOMER | -

Subsystem: Pentose phosphate pathway